Cell cycle organisation > cell cycle control > cyclin-dependent regulation > cyclin activities > cyclin (CYCJ)
Elaeis guineensis, MapMan bin assignment (PLAZA 5.0)

Identifier: 13.1.1.1.6
Parent bin: Cell cycle organisation > cell cycle control > cyclin-dependent regulation > cyclin activities

Genes assigned to this bin (1):
- p5.00_sc00036_p0117
